Organism: Amborella trichopoda
Source: MapMan bin assignment (PLAZA 5.0)

Microtubular network (88):
ATR0019G047, ATR0019G059, ATR0051G053, ATR0053G056, ATR0057G121, ATR0068G054, ATR0069G056, ATR0090G024, ATR0149G021, ATR0208G035, ATR0225G014, ATR0559G004, ATR0559G059, ATR0561G153, ATR0564G066, ATR0564G086, ATR0564G141, ATR0564G260, ATR0580G123, ATR0580G186, ATR0584G041, ATR0594G216, ATR0598G264, ATR0598G301, ATR0598G334,
ATR0602G291, ATR0605G126, ATR0605G264, ATR0618G137, ATR0620G152, ATR0626G064, ATR0661G036, ATR0661G087, ATR0661G585, ATR0665G281, ATR0665G420, ATR0680G008, ATR0680G037, ATR0680G171, ATR0681G261, ATR0691G109, ATR0697G012, ATR0697G020, ATR0697G287, ATR0705G028, ATR0706G013, ATR0706G166, ATR0706G199, ATR0709G085, ATR0712G171,
ATR0730G107, ATR0736G052, ATR0736G160, ATR0737G126, ATR0739G054, ATR0743G126, ATR0751G101, ATR0751G229, ATR0752G147, ATR0752G192, ATR0762G048, ATR0763G283, ATR0767G147, ATR0767G158, ATR0767G184, ATR0767G214, ATR0782G220, ATR0796G054, ATR0796G106, ATR0810G119, ATR0824G007, ATR0824G008, ATR0824G011, ATR0827G017, ATR0916G005,
ATR0921G002, ATR1088G030, ATR1096G007, ATR1098G139, ATR1120G030, ATR1125G117, ATR1126G033, ATR1127G067, ATR1134G020, ATR1152G079, ATR1155G012, ATR1155G031, ATR1159G095

Microfilament network (67):
ATR0752G184, ATR0767G002, ATR0706G143, ATR0602G144, ATR0626G392, ATR0582G346, ATR0051G032, ATR1127G035, ATR0665G264, ATR0752G031, ATR0712G144, ATR0090G002, ATR0618G226, ATR1147G041, ATR0721G170, ATR0057G123, ATR0661G579, ATR0594G182, ATR0730G029, ATR0579G075, ATR0705G119, ATR0807G068, ATR0665G025, ATR1127G080, ATR0006G089,
ATR0315G066, ATR0697G279, ATR0579G166, ATR0618G152, ATR1127G187, ATR0109G021, ATR0743G020, ATR0739G179, ATR0772G059, ATR0559G317, ATR0665G370, ATR0208G036, ATR0307G092, ATR1152G021, ATR0737G018, ATR0043G030, ATR0705G078, ATR0139G001, ATR0693G008, ATR0598G155, ATR0736G098, ATR0787G096, ATR0624G073, ATR0681G350, ATR0580G166,
ATR0796G081, ATR0051G052, ATR0824G063, ATR0787G051, ATR0743G253, ATR0753G094, ATR0686G225, ATR0048G041, ATR0730G087, ATR0800G005, ATR0594G045, ATR0564G028, ATR0580G214, ATR0602G020, ATR1152G020, ATR0712G007, ATR0733G133

Actin and tubulin folding (23):
ATR0580G035 ATR0824G281 ATR0083G069 ATR0665G222 ATR0697G160 ATR0916G006 ATR0564G541 ATR0564G545 ATR0661G304 ATR0582G154 ATR1089G039 ATR0665G433 ATR0584G053 ATR0743G157 ATR0829G158 ATR0730G232 ATR0693G272 ATR0594G180 ATR0618G284 ATR0049G084 ATR1134G092 ATR0665G149 ATR0317G001

Nuclear dynamics (10):
ATR0796G311, ATR0807G122, ATR0598G143, ATR0602G241, ATR0605G207, ATR1089G140, ATR0697G133, ATR0307G049, ATR0691G037, ATR0751G003

Plastid movement (9):
ATR0051G040, ATR0053G016, ATR0602G080, ATR0665G420, ATR0681G096, ATR0733G170, ATR0753G087, ATR0807G083, ATR1098G052

Membrane-cell wall interface (2):
ATR0733G149, ATR0743G207

Endoplasmic membrane interface (4):
ATR0317G111, ATR0665G365, ATR1153G073, ATR0706G057

MapMan bin: Cytoskeleton organisation
Identifier: 20
Child terms with annotated genes: Cytoskeleton organisation > microtubular network (88); Cytoskeleton organisation > microfilament network (67); Cytoskeleton organisation > actin and tubulin folding (23); Cytoskeleton organisation > nuclear dynamics (10); Cytoskeleton organisation > plastid movement (9); Cytoskeleton organisation > cytoskeleton-plasma membrane-cell wall interface (2); Cytoskeleton organisation > endoplasmic reticulum-cytoskeleton-plasma membrane interface (4)
